5-phospho-alpha-D-ribose 1-diphosphate biosynthesis in SAR86 cluster bacterium SAR86E

Class: Metabolic intermediate biosynthesis. Proteins placed by automatic annotation (unreviewed entries).

Sub-pathway: 5-phospho-alpha-D-ribose 1-diphosphate from D-ribose 5-phosphate (route I)
Step 1 of 1: ribose-phosphate diphosphokinase (EC 2.7.6.1). Genes: prs (B273_1306, K6FCI1)
  D-ribose 5-phosphate + ATP = 5-phospho-alpha-D-ribose 1-diphosphate + AMP + H(+) [RHEA:15609]
